A KEGG organism pathway
Organism: Clostridium pasteurianum DSM 525 = ATCC 6013 (Prokaryotes > Bacteria > Clostridia > Clostridium)
Projected from a reference pathway through KEGG orthologs, so not all of it need apply to this organism.

## Interactions and regulation (reference wiring, genes placed by orthology)
  Orthophosphate is linked to phoR4 (relation type not given).
  phoR4 activates phoP1/phoP2/phoP3 by phosphorylation.
  phoP1/phoP2/phoP3 induces expression of phoA.
  cssS activates cssR by phosphorylation.
  cssR induces expression of htrB1/htrB2.
  Potassium cation activates kdpD.
  kdpD activates kdpE by phosphorylation.
  kdpE induces expression of kdpA, kdpB and kdpC.
  CLPA_c03140 [ydfH] activates CLPA_c03150 [ydfI] by phosphorylation.
  CLPA_c03150 [ydfI] induces expression of CLPA_c03130 [ydfJ].
  rpoN induces expression of CLPA_c14810 [pilA]/CLPA_c18810 [pilA].
  CLPA_c09790 [yxdK] activates CLPA_c09780 [yxdJ] by phosphorylation.
  CLPA_c09780 [yxdJ] induces expression of CLPA_c09810 [yxdL] and CLPA_c09820 [yxdM].
  The complex of cheA + tlpB1 group (tlpB1, mcp4, tlpC, mcpB, tlpB2, CLPA_c06130 [mcp], CLPA_c06190 [mcp], CLPA_c06200 [mcp], CLPA_c06220 [mcp], CLPA_c06330 [mcp], CLPA_c12910 [mcp], CLPA_c36200 [mcp]) + cheW2/cheW1 activates cheY and cheB by phosphorylation.
  cheB inhibits tlpB1 group by demethylation.
  cheR3/cheR activates tlpB1 group by methylation.
  arlS activates arlR2 by phosphorylation.
  CLPA_c04260 [nisK] activates spaR by phosphorylation.
  spaR induces expression of nisP, CLPA_c04260 [nisK], spaR, srtF, CLPA_c04230 [nisE] and CLPA_c04240 [nisG].
  lytS activates lytT by phosphorylation.
  lytT induces expression of lrgA2 and lrgB3.
  CLPA_c28080 [agrD] is linked to CLPA_c04670 [agrC]/CLPA_c12980 [agrC]/CLPA_c19920 [agrC] via AIP-1/AIP-2/AIP-3.
  CLPA_c04670 [agrC]/CLPA_c12980 [agrC]/CLPA_c19920 [agrC] activates agrA1 group (agrA1, agrA2, agrA3, agrA4) by phosphorylation.
  Pyruvate activates CLPA_c31340 [pyrS].
  CLPA_c31340 [pyrS] activates CLPA_c31330 [pyrR] by phosphorylation.
  L-Glutamine is linked to glnK (relation type not given).
  glnK activates glnL by phosphorylation.
  CLPA_c17670 [flgM] inhibits whiG.

## Genes
  phoR4 (CLPA_c21260): alkaline phosphatase synthesis sensor protein PhoR [K07636; EC 2.7.13.3]
  phoP1 (CLPA_c21270): alkaline phosphatase synthesis transcriptional regulatory protein PhoP [K07658]
  phoP2 (CLPA_c24960): alkaline phosphatase synthesis transcriptional regulatory protein PhoP [K07658]
  phoP3 (CLPA_c29520): alkaline phosphatase synthesis transcriptional regulatory protein PhoP [K07658]
  phoA (CLPA_c04900): alkaline phosphatase 4 [K01077; EC 3.1.3.1]
  pstS (CLPA_c21240): phosphate-binding protein PstS 1 [K02040]
  cssS (CLPA_c02200): sensor histidine kinase CssS [K07650; EC 2.7.13.3]
  cssR (CLPA_c02190): transcriptional regulatory protein CssR [K07770]
  htrB1 (CLPA_c16270): serine protease Do-like HtrB [K04771; EC 3.4.21.107]
  htrB2 (CLPA_c37480): serine protease Do-like HtrB [K04771; EC 3.4.21.107]
  fla (CLPA_c17800): flagellin [K02406]
  hag (CLPA_c18110): flagellin [K02406]
  whiG (CLPA_c18340): RNA polymerase sigma factor WhiG [K02405]
  motA (CLPA_c01240): motility protein A [K02556]
  kdpD (CLPA_c32350): sensor protein KdpD [K07646; EC 2.7.13.3]
  kdpE (CLPA_c32340): KDP operon transcriptional regulatory protein KdpE [K07667]
  kdpA (CLPA_c32380): potassium-transporting ATPase A chain [K01546]
  kdpB (CLPA_c32370): potassium-transporting ATPase B chain [K01547; EC 7.2.2.6]
  kdpC (CLPA_c32360): potassium-transporting ATPase C chain [K01548]
  srrA2 (CLPA_c37500): transcriptional regulatory protein SrrA [K07775]
  sacB1 (CLPA_c03870): levansucrase [K00692; EC 2.4.1.10]
  sacB2 (CLPA_c05690): levansucrase [K00692; EC 2.4.1.10]
  sacB3 (CLPA_c06780): levansucrase [K00692; EC 2.4.1.10]
  lsc (CLPA_c10840): levansucrase [K00692; EC 2.4.1.10]
  dnaA (CLPA_c00010): chromosomal replication initiator protein DnaA [K02313]
  CLPA_c38590: ABC-type antimicrobial peptide transport system, ATPase component [K11631]
  CLPA_c38580: permease [K11632]
  CLPA_c09790: sensor histidine kinase [K11633; EC 2.7.13.3]
  CLPA_c09780: DNA-binding response regulator [K11634]
  CLPA_c09810: peptide ABC transporter, Pep4E family, ATP-binding protein [K11635]
  CLPA_c09820: peptide ABC transporter permease [K11636]
  dltS (CLPA_c30360): sensor protein DltS [K14982; EC 2.7.13.3]
  resE4 (CLPA_c16260): sensor histidine kinase ResE [K18345; EC 2.7.13.3]
  arlS (CLPA_c29300): signal transduction histidine-protein kinase ArlS [K18940; EC 2.7.13.3]
  arlR2 (CLPA_c29290): response regulator ArlR [K18941]
  CLPA_c04260: integral membrane sensor signal transduction histidine kinase [K20487; EC 2.7.13.3]
  spaR (CLPA_c04250): transcriptional regulatory protein SpaR [K20488]
  nisP (CLPA_c23530): nisin leader peptide-processing serine protease NisP [K20486; EC 3.4.21.-]
  srtF (CLPA_c04220): lantibiotic transport ATP-binding protein SrtF [K20490]
  CLPA_c04230: lantibiotic protection ABC transporter permease subunit, MutE/EpiE family [K20491]
  CLPA_c04240: lantibiotic protection ABC transporter permease subunit, MutG family [K20492]
  spo0A (CLPA_c19180): stage 0 sporulation protein A-like protein [K07699]
  CLPA_c36330: phosphoribosyl-dephospho-CoA transferase [K05964; EC 2.7.7.61]
  malS (CLPA_c25100): putative NAD-dependent malic enzyme 3 [K00027; EC 1.1.1.38]
  lytS (CLPA_c28670): sensor protein LytS [K07704; EC 2.7.13.3]
  lytT (CLPA_c28660): sensory transduction protein LytT [K07705]
  lrgA2 (CLPA_c31320): antiholin-like protein LrgA [K05338]
  lrgB3 (CLPA_c31310): antiholin-like protein LrgB [K05339]
  natA1 (CLPA_c08480): ATP-binding transport protein NatA [K09697; EC 7.2.2.4]
  natB (CLPA_c08490): protein NatB [K09696]
  CLPA_c12960: putative AgrB-like protein [K07813]
  CLPA_c19990: hypothetical protein [K07813]
  CLPA_c20620: accessory gene regulator B [K07813]
  CLPA_c25020: accessory gene regulator B [K07813]
  CLPA_c28090: putative AgrB-like protein 2 [K07813]
  CLPA_c33090: accessory gene regulator B superfamily protein [K07813]
  CLPA_c28080: hypothetical protein [K07800]
  CLPA_c04670: sensor histidine kinase-like protein [K07706; EC 2.7.13.3]
  CLPA_c12980: GHKL domain-containing protein [K07706; EC 2.7.13.3]
  CLPA_c19920: GHKL domain-containing protein [K07706; EC 2.7.13.3]
  agrA1 (CLPA_c04660): accessory gene regulator protein A [K07707]
  agrA2 (CLPA_c10700): accessory gene regulator protein A [K07707]
  agrA3 (CLPA_c12990): accessory gene regulator protein A [K07707]
  agrA4 (CLPA_c19980): accessory gene regulator protein A [K07707]
  CLPA_c31340: putative regulator of cell autolysis [K27884; EC 2.7.13.3]
  CLPA_c31330: two component transcriptional regulator, LytTR family [K27885]
  csrA (CLPA_c17720): carbon storage regulator [K03563]
  CLPA_c03140: signal transduction histidine kinase [K11623; EC 2.7.13.3]
  CLPA_c03150: two component transcriptional regulator, LuxR family [K11624]
  CLPA_c03130: membrane export protein [K11625]
  nrgB (CLPA_c33850): nitrogen regulatory PII-like protein [K04751]
  glnA (CLPA_c38000): glutamine synthetase [K01915; EC 6.3.1.2]
  atoD (CLPA_c08850): acetate CoA-transferase subunit alpha [K01034; EC 2.8.3.8, 2.8.3.9]
  ctfA (CLPA_c15170): butyrate--acetoacetate CoA-transferase subunit A [K01034; EC 2.8.3.8, 2.8.3.9]
  ctfB1 (CLPA_c08840): butyrate--acetoacetate CoA-transferase subunit B [K01035; EC 2.8.3.8, 2.8.3.9]
  ctfB2 (CLPA_c15180): butyrate--acetoacetate CoA-transferase subunit B [K01035; EC 2.8.3.8, 2.8.3.9]
  atoE (CLPA_c18040): short-chain fatty acids transporter [K02106]
  thlA1 (CLPA_c08620): acetyl-CoA acetyltransferase [K00626; EC 2.3.1.9]
  thlA2 (CLPA_c35710): acetyl-CoA acetyltransferase [K00626; EC 2.3.1.9]
  rpoN (CLPA_c28220): putative RNA polymerase sigma-54 factor [K03092]
  CLPA_c14810: fimbrial protein [K02650]
  CLPA_c18810: prepilin-type N-terminal cleavage/methylation domain-containing protein [K02650]
  CLPA_c07060: periplasmic [NiFeSe] hydrogenase small subunit [K06282; EC 1.12.99.6]
  CLPA_c07070: periplasmic [NiFeSe] hydrogenase large subunit [K06281; EC 1.12.99.6]
  cheR3 (CLPA_c10790): putative methyltransferase cher3 [K00575; EC 2.1.1.80]
  cheR (CLPA_c17600): chemotaxis protein methyltransferase [K00575; EC 2.1.1.80]
  tlpB1 (CLPA_c02130): methyl-accepting chemotaxis protein TlpB [K03406]
  CLPA_c06130: methyl-accepting chemotaxis protein [K03406]
  CLPA_c06190: methyl-accepting chemotaxis protein [K03406]
  CLPA_c06200: methyl-accepting chemotaxis protein [K03406]
  CLPA_c06220: methyl-accepting chemotaxis protein [K03406]
  CLPA_c06330: methyl-accepting chemotaxis protein [K03406]
  mcp4 (CLPA_c06810): methyl-accepting chemotaxis protein 4 [K03406]
  CLPA_c12910: methyl-accepting chemotaxis protein [K03406]
  tlpC (CLPA_c14020): methyl-accepting chemotaxis protein TlpC [K03406]
  mcpB (CLPA_c21250): methyl-accepting chemotaxis protein McpB [K03406]
  tlpB2 (CLPA_c27610): methyl-accepting chemotaxis protein TlpB [K03406]
  CLPA_c36200: methyl-accepting chemotaxis protein [K03406]
  cheW2 (CLPA_c17570): chemotaxis protein CheW [K03408]
  cheW1 (CLPA_c17640): putative chemotaxis protein CheW [K03408]
  cheA (CLPA_c17610): chemotaxis protein CheA [K03407; EC 2.7.13.3]
  cheY (CLPA_c17630): chemotaxis protein CheY [K03413]
  cheB (CLPA_c17590): chemotaxis response regulator protein-glutamate methylesterase [K03412; EC 3.1.1.61, 3.5.1.44]
  CLPA_c35880: CRP/FNR family transcriptional regulator [K10914]
  glnK (CLPA_c10620): sensor histidine kinase GlnK [K07717; EC 2.7.13.3]
  glnL (CLPA_c10610): transcriptional regulatory protein GlnL [K07719]
  CLPA_c35720: putative UDP-N-acetylglucosamine 2-epimerase [K01791; EC 5.1.3.14]
  CLPA_c17670: anti-sigma-28 factor, FlgM family [K02398]

The pathway described above: Two-component system - Clostridium pasteurianum DSM 525 = ATCC 6013
KEGG pathway cpat02020
Class: Environmental Information Processing > Signal transduction
